AGORA2 Staphylococcus haemolyticus R1P1: Heme synthesis
Organism: Staphylococcus haemolyticus R1P1
10 reactions and 10 genes.

1. glutamate-1-semialdehyde aminotransferase (G1SAT), EC 5.4.3.8
   L-Glutamate 1-semialdehyde <=> 5-Amino-4-oxopentanoate  (cytosol)
   Genes: O5S_RS0103730 or O5S_RS0110915

2. Porphobilinogen Synthase (PPBNGS), EC 4.2.1.24
   2 5-Amino-4-oxopentanoate => 2 Water + proton + Porphobilinogen  (cytosol)
   Genes: O5S_RS0103725

3. Hydroxymethylbilane Synthase (HMBS), EC 2.5.1.61, 4.3.1.8
   Water + 4 Porphobilinogen => Hydroxymethylbilane + 4 Ammonium  (cytosol)
   Genes: O5S_RS0103715

4. Uroporphyrinogen-Iii Synthase (UPP3S), EC 4.2.1.75
   Hydroxymethylbilane => Water + Uroporphyrinogen III  (cytosol)
   Genes: O5S_RS0103720

5. Uroporphyrinogen Decarboxylase (Uroporphyrinogen Iii) (UPPDC1), EC 4.1.1.37
   4 proton + Uroporphyrinogen III => 4 Carbon dioxide + Coproporphyrinogen III  (cytosol)
   Genes: O5S_RS0111465

6. Coproporphyrinogen Oxidase (O2 Required) (CPPPGO), EC 1.3.3.3
   Coproporphyrinogen III + 2 proton + O2 => 2 Carbon dioxide + 2 Water + Protoporphyrinogen IX  (cytosol)
   Genes: O5S_RS0107290

7. protoporphyrin hydrolase (PPPH), EC 1.3.3.4
   3 O2 + 2 Protoporphyrinogen IX => 6 Water + 2 Protoporphyrin  (cytosol)
   Genes: O5S_RS0111455

8. Ferrochelatase, Cytosol (FCLTc)
   Fe2+ + Protoporphyrin => 2 proton + Protoheme  (cytosol)
   Genes: O5S_RS0111460

9. Heme O synthase (HEMEOS), EC 2.5.1.-
   Farnesyl diphosphate + Water + Protoheme => Heme O + Diphosphate  (cytosol)
   Genes: O5S_RS0102350

10. uroporphyrinogen decarboxylase (uroporphyrinogen I) (UPPDC2b), EC 4.1.1.37
   UroporphyrinogenI + 4 proton => 4 Carbon dioxide + Coproporphyrinogen I  (cytosol)
   Genes: O5S_RS0111465

Genes: O5S_RS0107290, O5S_RS0111460, O5S_RS0103730, O5S_RS0110915, O5S_RS0102350, O5S_RS0103715, O5S_RS0103725, O5S_RS0111455, O5S_RS0103720, O5S_RS0111465